Organism: Naja naja. Proteins placed by automatic annotation (unreviewed entries).

Sub-pathway: (R)-lactate from methylglyoxal
Step 1 of 2: lactoylglutathione lyase (EC 4.4.1.5). Genes: GLO1 (A0A8C6YCP3)
  (R)-S-lactoylglutathione = methylglyoxal + glutathione [RHEA:19069]

Pathway: methylglyoxal degradation (secondary metabolite metabolism) in Naja naja.
